Pathway: mRNA surveillance pathway - Methanococcoides burtonii
KEGG pathway mbu03015
Organism: Methanococcoides burtonii (Prokaryotes > Archaea > Methanobacteriota > Methanococcoides)
Derived from the reference map by orthology, which does not show that the pathway is active here.
Class: Genetic Information Processing > Translation

[Genes]
Mbur_1738: peptide chain release factor eRF/aRF, subunit 1 [K03265]
Mbur_1390: Translation termination factor aRF1 [K06965]
